Tricarboxylic acid cycle in Variibacter gotjawalensis

Class: Carbohydrate metabolism. Proteins placed by automatic annotation (unreviewed entries).

Sub-pathway: isocitrate from oxaloacetate
Step 1 of 2: citrate synthase (unknown stereospecificity) (EC 2.3.3.16); citrate (Si)-synthase (EC 2.3.3.1). Genes: gltA (GJW-30_1_02822, A0A0S3PWK9)
  oxaloacetate + acetyl-CoA + H2O = citrate + CoA + H(+) [RHEA:16845]
Step 2 of 2: aconitate hydratase (EC 4.2.1.3); 2-methylisocitrate dehydratase (EC 4.2.1.99). Genes: acnA (GJW-30_1_01195, A0A0S3PS21)
  citrate = D-threo-isocitrate [RHEA:10336]
  (2S,3R)-3-hydroxybutane-1,2,3-tricarboxylate = 2-methyl-cis-aconitate + H2O [RHEA:17941]

Sub-pathway: succinate from succinyl-CoA (ligase route)
Step 1 of 1: succinate--CoA ligase (ADP-forming) (EC 6.2.1.5); succinate--CoA ligase (GDP-forming) (EC 6.2.1.4). Genes: sucD_1 (GJW-30_1_01221, A0A0S3PRW3)
  succinate + ATP + CoA = succinyl-CoA + ADP + phosphate [RHEA:17661]
  GTP + succinate + CoA = succinyl-CoA + GDP + phosphate [RHEA:22120]
Step 1 of 1: succinate--CoA ligase (ADP-forming) (EC 6.2.1.5); succinate--CoA ligase (GDP-forming) (EC 6.2.1.4); malate--CoA ligase (EC 6.2.1.9). Genes: sucC (GJW-30_1_01224, A0A0S3PS23)
  succinate + ATP + CoA = succinyl-CoA + ADP + phosphate [RHEA:17661]
  GTP + succinate + CoA = succinyl-CoA + GDP + phosphate [RHEA:22120]
  (S)-malate + ATP + CoA = (S)-malyl-CoA + ADP + phosphate [RHEA:26193]

Sub-pathway: fumarate from succinate (eukaryal route)
Step 1 of 1: succinate dehydrogenase (EC 1.3.5.1). Genes: sdhA (GJW-30_1_01253, A0A0S3PS01), sdhB_2 (GJW-30_1_01254, A0A0S3PS15)
  a quinone + succinate = fumarate + a quinol [RHEA:40523]

Sub-pathway: (S)-malate from fumarate
Step 1 of 1: fumarate hydratase (EC 4.2.1.2). Genes: fumC (GJW-30_1_01871, A0A0S3PTY7)
  (S)-malate = fumarate + H2O [RHEA:12460]

Not placed at a step:
Member: succinate dehydrogenase (EC 1.3.5.1). Genes: sdhB_1 (GJW-30_1_00136, A0A0S3PNX7)
  a menaquinone + succinate = a menaquinol + fumarate [RHEA:27834]
Other members. Genes: GJW-30_1_01252 (A0A0S3PS04)
